Cornified envelope formation - Lachancea thermotolerans
KEGG pathway lth04382
Organism: Lachancea thermotolerans (Eukaryotes > Fungi > Ascomycetes > Saccharomycetes)
The steps and any description are KEGG's general ones. This genome's genes are matched to them by orthology.
Class: Organismal Systems > Development and regeneration

## Genes
* KLTH0C08118g: long-chain fatty acid transporter FAT1 [K08745; EC 6.2.1.-]
* KLTH0B09306g: serine C-palmitoyltransferase LCB1 [K00654; EC 2.3.1.50]
* KLTH0H07920g: serine C-palmitoyltransferase LCB2 [K00654; EC 2.3.1.50]
* KLTH0H10780g: 3-dehydrosphinganine reductase [K04708; EC 1.1.1.102]
* KLTH0F15554g: KLTH0F15554p [K00720; EC 2.4.1.80]
* KLTH0H02354g: phosphoprotein phosphatase 2A catalytic subunit PPH22 [K04382; EC 3.1.3.16]
* KLTH0D02530g: protein phosphatase 2A structural subunit TPD3 [K03456]
* KLTH0E06534g: protein phosphatase 2A regulatory subunit CDC55 [K04354]
* KLTH0D02904g: protein phosphatase 2A regulatory subunit RTS1 [K11584]
